Phenylalanine biosynthesis I

Organism: Chenopodium quinoa
Source: Plant Reactome R-CQI-1119389; GO: obsolete L-phenylalanine biosynthetic process from chorismate via phenylpyruvate (GO:0033585)

Inferred computationally, by protein orthology, from the curated rice pathway; names of forms and residue numbers follow that pathway's proteins.

Part of: Amino acid biosynthesis

Steps in order:

Reaction 1: chorismate mutase
Equation: CRSM [plastid stroma] => prephenate [cytosol]
Catalyst: chorismate mutase [cytosol], chorismate mutase activity (EC 5.4.99.5)
Where:
  CRSM = chorismic acid
  prephenate = prephenic acid
  chorismate mutase = any of LOC110705655, LOC110735052
Leads to: step 2

Reaction 2: prephenate dehydratase
Equation: prephenate => phenylpyruvate + H2O + CO2
Location: cytosol
Catalyst: Homologues of P-protein (LOC_OS07G49390.1), prephenate dehydratase activity (EC 4.2.1.51)
Where:
  phenylpyruvate = keto-phenylpyruvic acid
  Homologues of P-protein (LOC_OS07G49390.1) = any of LOC110711963, LOC110711950
Leads to: step 3

Reaction 3: aromatic amino acid transferase
Equation: phenylpyruvate + L-Glu => L-Phe + 2OG
Location: cytosol
Catalyst: Homologues of aminotransferase / tyrosine transaminase, aromatic-amino-acid:2-oxoglutarate transaminase activity (EC 2.6.1.57)
Where:
  L-Glu = L-glutamate(1-)
  L-Phe = L-phenylalanine zwitterion
  2OG = 2-oxoglutarate(2-)
  Homologues of aminotransferase / tyrosine transaminase = any of LOC110732609, LOC110737699, LOC110730119, AUR62036043, LOC110683880, AUR62036044
Leads on, in another pathway, to: Phenylalanine ammonia-lyase (in Phenylpropanoid biosynthesis, initial reactions)

Members (10): AUR62036043, AUR62036044, LOC110683880, LOC110705655, LOC110711950, LOC110711963, LOC110730119, LOC110732609, LOC110735052, LOC110737699